Galactose metabolism in Devosia aurantiaca

Class: Carbohydrate metabolism. Proteins placed by automatic annotation (unreviewed entries).

Member: UDP-glucose 4-epimerase (EC 5.1.3.2). Genes: galE (G5575_02815, A0A6M1SIV4)
  UDP-alpha-D-glucose = UDP-alpha-D-galactose [RHEA:22168]
